CTP biosynthesis via de novo pathway in Thelazia callipaeda

Class: Pyrimidine metabolism. Proteins placed by automatic annotation (unreviewed entries).

Sub-pathway: CTP from UDP
Step 2 of 2: CTP synthase (glutamine hydrolyzing) (EC 6.3.4.2). Genes: TCLT_LOCUS722 (A0A158RAT3)
  UTP + L-glutamine + ATP + H2O = CTP + L-glutamate + ADP + phosphate + 2 H(+) [RHEA:26426]
